One subsystem of Gut microbiome atlas model msp_0323, a genome-scale metabolic model of unclassified Clostridiales (metagenomic species pangenome msp_0323): 18 reactions.
The model file names no subsystems; reactions are grouped by the subsystem or pathway that their identifiers have in BiGG, VMH, KEGG or MetaCyc, so a group may be only a fragment of its pathway.

1. ATP:L-aspartate 4-phosphotransferase, EC 2.7.2.4
   ATP + L-Aspartate + H+ ⇌ ADP + 4-Phospho-L-aspartate  (cytosol)

2. L-Aspartate-4-semialdehyde:NADP+ oxidoreductase (phosphorylating), EC 1.2.1.11
   NADP + Phosphate + L-Aspartate4-semialdehyde ⇌ NADPH + 4-Phospho-L-aspartate  (cytosol)

3. Sarcosine:oxygen oxidoreductase (demethylating), EC 1.5.3.1
   H2O + O2 + Sarcosine → H2O2 + Glycine + Formaldehyde  (cytosol)

4. Glycine:2-oxoglutarate aminotransferase, EC 2.6.1.4
   2-Oxoglutarate + Glycine ⇌ L-Glutamate + Glyoxalate  (cytosol)

5. 3-Phosphoserine:2-oxoglutarate aminotransferase, EC 2.6.1.52
   2-Oxoglutarate + phosphoserine ⇌ L-Glutamate + 3-Phosphonooxypyruvate  (cytosol)

6. 3-Phospho-D-glycerate:NAD+ 2-oxidoreductase, EC 1.1.1.95
   NADH + H+ + 3-Phosphonooxypyruvate → NAD + 3-Phosphoglycerate  (cytosol)

7. L-Serine:glyoxylate aminotransferase, EC 2.6.1.45
   Glyoxalate + L-Serine ⇌ Glycine + Hydroxypyruvate  (cytosol)

8. 5,10-Methylenetetrahydrofolate:glycine hydroxymethyltransferase, EC 2.1.2.1
   H2O + Glycine + 5-10-Methylenetetrahydrofolate ⇌ L-Serine + Tetrahydrofolate  (cytosol)

9. L-serine ammonia-lyase, EC 4.2.1.13, 4.3.1.15, 4.3.1.17, 4.3.1.19
   L-Serine → NH3 + Pyruvate  (cytosol)

10. L-Serine:pyruvate aminotransferase, EC 2.6.1.51
   Pyruvate + L-Serine ⇌ L-Alanine + Hydroxypyruvate  (cytosol)

11. L-Serine hydro-lyase (adding indoleglycerol-phosphate), EC 4.2.1.20
   L-Serine + Indoleglycerol phosphate → H2O + L-Tryptophan + Glyceraldehyde3-phosphate  (cytosol)

12. CDPdiacylglycerol:L-serine 3-O-phosphatidyltransferase, EC 2.7.8.8
   L-Serine + CDP-diacylglycerol → CMP + H+ + ps_BS  (cytosol)

13. L-Cystathionine Lysteine-lyase (deaminating), EC 4.4.1.1
   H2O + Cystathionine ⇌ NH3 + L-Cysteine + 2-Oxobutyrate  (cytosol)

14. ATP:L-homoserine O-phosphotransferase, EC 2.7.1.39
   ATP + L-Homoserine → ADP + O-Phospho-L-homoserine  (cytosol)

15. O-Phospho-L-homoserine phospho-lyase (adding water), EC 4.2.3.1, 4.2.99.2
   H2O + O-Phospho-L-homoserine → Phosphate + H+ + L-Threonine  (cytosol)

16. L-threonine ammonia-lyase, EC 4.3.1.19
   L-Threonine → NH3 + 2-Oxobutyrate  (cytosol)

17. p-cumic alcohol:NAD+ oxidoreductase, EC 1.2.1.8
   H2O + NAD + Betaine aldehyde → NADH + 2 H+ + BET  (cytosol)

18. p-Cumic alcohol:NADP+ oxidoreductase, EC 1.2.1.8
   H2O + NADP + Betaine aldehyde → NADPH + 2 H+ + BET  (cytosol)

Subsystem: Glycine, serine and threonine metabolism